# Arginine biosynthesis - Corynebacterium endometrii
KEGG pathway cee00220
Organism: Corynebacterium endometrii (Prokaryotes > Bacteria > Actinomycetota > Corynebacterium)
Genes are placed on KEGG's reference pathway by orthology. The organism may not use every step.
Class: Metabolism > Amino acid metabolism

Ornithine biosynthesis, glutamate => ornithine (module M00028, complete in this genome)
Step 1: L-Glutamate => N-Acetyl-L-glutamate. Acetyl-CoA + L-Glutamate <=> CoA + N-Acetyl-L-glutamate (R00259, EC 2.3.1.1). Catalysed by glutamate N-acetyltransferase / amino-acid N-acetyltransferase: argJ (CENDO_05435); N-acetylglutamate synthase: mshD3 (CENDO_10140).
Step 2: N-Acetyl-L-glutamate => N-Acetyl-L-glutamate 5-phosphate. ATP + N-Acetyl-L-glutamate <=> ADP + N-Acetyl-L-glutamate 5-phosphate (R02649, EC 2.7.2.8). Catalysed by acetylglutamate kinase: argB (CENDO_05440).
Step 3: N-Acetyl-L-glutamate 5-phosphate => N-Acetyl-L-glutamate 5-semialdehyde. N-Acetyl-L-glutamate 5-semialdehyde + Orthophosphate + NADP+ <=> N-Acetyl-L-glutamate 5-phosphate + NADPH + H+ (R03443, EC 1.2.1.38). Catalysed by N-acetyl-gamma-glutamyl-phosphate reductase: argC (CENDO_05430).
Step 4: N-Acetyl-L-glutamate 5-semialdehyde => N-Acetylornithine. N-Acetylornithine + 2-Oxoglutarate <=> N-Acetyl-L-glutamate 5-semialdehyde + L-Glutamate (R02283, EC 2.6.1.11). Catalysed by acetylornithine/N-succinyldiaminopimelate aminotransferase: argD (CENDO_05445).
Step 5: N-Acetylornithine <=> L-Ornithine. N-Acetylornithine + L-Glutamate <=> L-Ornithine + N-Acetyl-L-glutamate (R02282, EC 2.3.1.35). Catalysed by glutamate N-acetyltransferase / amino-acid N-acetyltransferase: argJ.

Arginine biosynthesis, ornithine => arginine (module M00844, complete in this genome)
Step 1: Carbamoyl phosphate + L-Ornithine => L-Citrulline. Carbamoyl phosphate + L-Ornithine <=> Orthophosphate + L-Citrulline (R01398, EC 2.1.3.3). Catalysed by ornithine carbamoyltransferase: argF (CENDO_05450).
Step 2: L-Citrulline + L-Aspartate => N-(L-Arginino)succinate. ATP + L-Citrulline + L-Aspartate <=> AMP + Diphosphate + N-(L-Arginino)succinate (R01954, EC 6.3.4.5). Catalysed by argininosuccinate synthase: argG (CENDO_05460).
Step 3: N-(L-Arginino)succinate => L-Arginine + Fumarate. N-(L-Arginino)succinate <=> Fumarate + L-Arginine (R01086, EC 4.3.2.1). Catalysed by argininosuccinate lyase: argH (CENDO_05465).

Ornithine-ammonia cycle (module M00978, partly present)
Step 1: Ammonia => L-Glutamine. ATP + L-Glutamate + Ammonia <=> ADP + Orthophosphate + L-Glutamine (R00253, EC 6.3.1.2). Catalysed by glutamine synthetase: glnA1 (CENDO_07895), glnA2 (CENDO_08060).
Step 2: L-Glutamine => Carbamoyl phosphate. 2 ATP + L-Glutamine + HCO3- + H2O <=> 2 ADP + Orthophosphate + L-Glutamate + Carbamoyl phosphate (R00575, EC 6.3.5.5). Catalysed by carbamoyl-phosphate synthase large subunit: carB (CENDO_06160); carbamoyl-phosphate synthase small subunit: carA1 (CENDO_06165).
Step 3: Carbamoyl phosphate => L-Citrulline. Reaction R01398 (argF), as in step 1 of module M00844.
Step 4: L-Citrulline => N-(L-Arginino)succinate. Reaction R01954 (argG), as in step 2 of module M00844.
Step 5: N-(L-Arginino)succinate => L-Arginine. Reaction R01086 (argH), as in step 3 of module M00844.
Step 6: L-Arginine => CO2 + Ammonia. Reaction R13308. No gene is listed for this step.

Further reactions
L-Glutamate <=> Ammonia. L-Glutamate + NADP+ + H2O <=> 2-Oxoglutarate + Ammonia + NADPH + H+ (R00248, EC 1.4.1.4). Catalysed by glutamate dehydrogenase (NADP+): gdhA (CENDO_07330).
L-Arginine <=> L-Citrulline. L-Arginine + H2O <=> L-Citrulline + Ammonia (R00552, EC 3.5.3.6). Catalysed by arginine deiminase: arcA (CENDO_00445).
L-Glutamine => Ammonia. L-Glutamine + H2O <=> L-Glutamate + Ammonia (R00256, EC 3.5.1.2, 6.3.5.5). Catalysed by glutaminase: glsA1 (CENDO_09010); carbamoyl-phosphate synthase large subunit: carB; carbamoyl-phosphate synthase small subunit: carA1.
2-Oxoglutarate => L-Glutamate. L-Alanine + 2-Oxoglutarate <=> Pyruvate + L-Glutamate (R00258, EC 2.6.1.2). Catalysed by alanine-synthesizing transaminase: alaA (CENDO_10430).

Modules complete in this genome
Ornithine biosynthesis, glutamate => ornithine (M00028)
Arginine biosynthesis, ornithine => arginine (M00844)
